# Selenium Metabolism (SMP0466242)

Organism: Trabulsiella guamensis ATCC 49490
Category: Metabolite Pathway / Metabolic
Propagated by homology from SMP0001908

## Reactions among these elements
1. glutathioselenol => Hydrogen selenide
2. Selenite => Selenic acid
3. Selenic acid + 2 Hydrogen Ion + 2 Electron => Selenite + Water; catalysed by Nitrate Reductase
4. Selenite => Selenodiglutathione
5. Selenodiglutathione => glutathioselenol
6. Selenodiglutathione + Glutathione => Oxidized glutathione + glutathioselenol
7. Selenite + 4 Glutathione + 2 Hydrogen Ion => Selenodiglutathione + Oxidized glutathione + 3 Water

## Proteins
Spermidine/putrescine import ATP-binding protein PotA; Sulfate transport system permease protein cysT; Anaerobic dimethyl sulfoxide reductase chain A; Anaerobic dimethyl sulfoxide reductase chain B; Nitrate reductase; Periplasmic nitrate reductase, electron transfer subunit

## Genes in the diagram
cysW, potA, cysT, GTGU_02732, GTGU_02733, narJ, narI, GTGU_02917, napB

## Compounds and other labels in the diagram
Adenosine monophosphate; Adenosine triphosphate; Electron; Glutathione; glutathioselenium; glutathioselenol; Hydrogen Ion; Hydrogen selenide; hydrogen selenide ion; Hydroxide; NADP; NADPH; Oxidized glutathione; Phosphate; Protein; Selenic acid; Selenite; Selenium; Selenodiglutathione; Selenophosphate; Sulfate; Water

## Description
The selenium metabolism begins with the introduction of selenate and selenite to the cytosol through a sulphate permease system. Once in the cell, selenate can be reduced to selenite through nitrate reductases A and Z. Selenite then interacts with glutathione and 2 hydrogen ions resulting in the release of 2 water molecules, a hydroxide molecule, a glutathione disulfide and a selenodiglutathione. The latter compound then reacts with NADPH+H resulting in the release of a NADP, a glutathione and a glutathioselenol. Glutathiolselenol can then be oxidize resulting in a a glutathiolselenol ion which can then interact with a water molecule resulting in a release of glutathion and selenium Glutathiolselenol can also react with NADPH and hydrogen ion resulting in a release of glutathione, NADP, a hydroxide molecule and a hydrogen selenide. This compound can react in a reversible reaction by being oxidized resulting in a hydrogen selenide ion . This compound can then be phosphorylated by interacting with an ATP and releasing a AMP, a phosphate and a selenophosphate.